Pentose phosphate pathway in Segniliparus rotundus DSM 44985

Genome GCF_000092825.1 (Actinomycetota); 7 of 8 orthologous groups present.

- Zwf, Glucose-6-phosphate dehydrogenase (COG0364; EC 1.1.1.49): SROT_RS02330 (WP_013137408.1, 515 aa)
- Pgl, 6-phosphogluconolactonase (COG0363; EC 3.1.1.31): SROT_RS02320 (WP_013137406.1, 235 aa)
- Gnd, 6-phosphogluconate dehydrogenase (COG0362; EC 1.1.1.44): SROT_RS08915 (WP_013138697.1, 479 aa)
- Rpe, Ribulose-5-phosphate 3-epimerase (COG0036; EC 5.1.3.1): SROT_RS13285 (WP_013139537.1, 216 aa)
- RpiB, Ribose 5-phosphate isomerase B (COG0698; EC 5.3.1.6): SROT_RS09495 (WP_013138811.1, 154 aa)
- TktA, Transketolase (COG0021; EC 2.2.1.1): SROT_RS02340 (WP_041407575.1, 698 aa)
- TalB, Transaldolase (COG0176; EC 2.2.1.2): SROT_RS02335 (WP_013137409.1, 373 aa)
Not found in this genome: RpiA (COG0120)
